Organism: Aegithalos caudatus. Proteins placed by automatic annotation (unreviewed entries).

Member: diphosphomevalonate decarboxylase (EC 4.1.1.33). Genes: Mvd (AEGCAU_R10468, A0A850XR51)
  (R)-5-diphosphomevalonate + ATP = isopentenyl diphosphate + ADP + CO2 + phosphate [RHEA:23732]
Member: 7-dehydrocholesterol reductase (EC 1.3.1.21). Genes: Dhcr7 (AEGCAU_R10576, A0A850XVC6)
  cholesterol + NADP(+) = 7-dehydrocholesterol + NADPH + H(+) [RHEA:23984]
  7-dehydrodesmosterol + NADPH + H(+) = desmosterol + NADP(+) [RHEA:46740]
Member: Delta(14)-sterol reductase (EC 1.3.1.70). Genes: Lbr (AEGCAU_R03428, A0A850Y6R5)
  4,4-dimethyl-8,14-cholestadien-3beta-ol + NADPH + H(+) = 4,4-dimethyl-5alpha-cholest-8-en-3beta-ol + NADP(+) [RHEA:46812]
  5alpha-cholest-8,14-dien-3beta-ol + NADPH + H(+) = 5alpha-cholest-8-en-3beta-ol + NADP(+) [RHEA:46456]
  4,4-dimethyl-5alpha-cholesta-8,24-dien-3beta-ol + NADP(+) = 4,4-dimethyl-5alpha-cholesta-8,14,24-trien-3beta-ol + NADPH + H(+) [RHEA:18561]

Pathway: cholesterol biosynthesis (steroid biosynthesis) in Aegithalos caudatus.
